Vesicle trafficking > Golgi-ER retrograde trafficking > Coat protein I (COPI) coatomer machinery > coat protein complex > cargo adaptor F-subcomplex > subunit beta
Medicago truncatula, MapMan bin assignment (PLAZA 5.0)

Identifier: 22.2.1.1.4.1
Parent bin: Vesicle trafficking > Golgi-ER retrograde trafficking > Coat protein I (COPI) coatomer machinery > coat protein complex > cargo adaptor F-subcomplex

Genes assigned to this bin (1):
- Medtr4g008250
